Organism: Avena sativa

Inferred computationally, by protein orthology, from the curated rice pathway; names of forms and residue numbers follow that pathway's proteins.

Steps, following the curated links (steps without a link are placed after those that make their inputs):

Reaction 1: L-Glu converts to NAcGlu
Equation: L-Glu + Ac-CoA => NAcGlu + CoA-SH
Takes place in: plastid stroma
Catalyst: Homologues of Aminoacid-N-acetyltransferase, L-glutamate N-acetyltransferase activity, acting on acetyl-CoA as donor (EC 2.3.1.1)
Where:
  L-Glu = L-glutamate(1-)
  Ac-CoA = acetyl-CoA(4-)
  NAcGlu = N-acetyl-L-glutamic acid
  CoA-SH = coenzyme A(4-)
  Homologues of Aminoacid-N-acetyltransferase = any of AVESA.00001b.r3.4Ag0000080, AVESA.00001b.r3.4Dg0000461
Followed by: step 2

Reaction 2: Conversion of NAcGlu to N-acetylglutamyl phosphate
Equation: NAcGlu + ATP => N-acetylglutamyl-phosphate + ADP
Takes place in: plastid stroma
Catalyst: Homologues of acetylglutamate kinase, acetylglutamate kinase activity (EC 2.7.2.8)
Where:
  N-acetylglutamyl-phosphate = N-acetyl-L-gamma-glutamyl phosphate
  Homologues of acetylglutamate kinase = any of AVESA.00001b.r3.2Ag0001734, AVESA.00001b.r3.2Cg0002444, AVESA.00001b.r3.2Dg0001664
Followed by: step 3

Reaction 3: Conversion of N-acetylglutamyl phosphate to N-acetyl-L-glutamate-5-semialdehyde
Equation: N-acetylglutamyl-phosphate + NADPH => N-acetyl-L-glutamate 5-semialdehyde + NADP+ + Pi
Takes place in: plastid stroma
Catalyst: Homologues of N-acetyl-gamma-glutamyl-phosphate reductase, N-acetyl-gamma-glutamyl-phosphate reductase (NADP+) activity (EC 1.2.1.38)
Where:
  N-acetyl-L-glutamate 5-semialdehyde = 2-acetamido-5-oxopentanoic acid
  Homologues of N-acetyl-gamma-glutamyl-phosphate reductase = any of AVESA.00001b.r3.7Cg0001365, AVESA.00001b.r3.4Dg0001322, AVESA.00001b.r3.4Ag0000964
Followed by: step 4

Reaction 4: Conversion of L-Glu to N-acetyl-L-ornithine
Equation: L-Glu + N-acetyl-L-glutamate 5-semialdehyde => N-acetyl-L-ornithine + 2OG
Takes place in: plastid stroma
Catalyst: Homologues of acetylornithine transaminase, aspartate-semialdehyde dehydrogenase (NADP+) activity (EC 1.2.1.11)
Where:
  N-acetyl-L-ornithine = N(2)-acetyl-L-ornithine
  2OG = 2-oxoglutarate(2-)
  Homologues of acetylornithine transaminase = any of AVESA.00001b.r3.1Dg0002540, AVESA.00001b.r3.7Ag0000253
Followed by: step 5
Leads on, in another pathway, to: Synthesis of L-Ornithine catalyzed by deacetylase

Reaction 5: Synthesis of L-Ornithine catalyzed by acetyltransferase
Equation: N-acetyl-L-ornithine + L-Glu => L-Orn + NAcGlu
Takes place in: plastid stroma
Catalyst: Homologues of Glutamate-N-acetyltransferase, L-glutamate N-acetyltransferase activity, acting on acetyl-L-ornithine as donor (EC 2.3.1.35)
Where:
  L-Orn = L-ornithinium(1+)
  Homologues of Glutamate-N-acetyltransferase = any of AVESA.00001b.r3.4Cg0003360, AVESA.00001b.r3.5Dg0000035, AVESA.00001b.r3.5Ag0000426
Followed by: step 6
Leads on, in another pathway, to: ornithine carbamoyltransferase; Conversion of L-Ornithine to L-citrulline; ornithine carbamoyltransferase (L-ornithine to L-citrulline)

Reaction 6: Ornithine carbamoyltransferase
Equation: L-Orn + CAP => L-Cit + Pi
Takes place in: plastid stroma
Where:
  CAP = carbamoyl phosphate
  L-Cit = L-citrulline zwitterion

Reaction 7: Conversion of L-citrulline to L-argininosuccinate
Equation: L-Asp + L-Cit + ATP => N-(L-Arginino)succinate + PPi + adenosine 5'-monophosphate
Takes place in: plastid stroma
Catalyst: Homologues of argininosuccinate synthase, argininosuccinate synthase activity (EC 6.3.4.5)
Where:
  L-Asp = L-aspartate(1-)
  N-(L-Arginino)succinate = (N(omega)-L-arginino)succinate(1-)
  Homologues of argininosuccinate synthase = any of AVESA.00001b.r3.1Ag0001212, AVESA.00001b.r3.1Dg0001225, AVESA.00001b.r3.1Ag0002729
Follows, from another pathway: Conversion of L-Ornithine to L-citrulline

Members (16): AVESA.00001b.r3.1Ag0001212, AVESA.00001b.r3.1Ag0002729, AVESA.00001b.r3.1Dg0001225, AVESA.00001b.r3.1Dg0002540, AVESA.00001b.r3.2Ag0001734, AVESA.00001b.r3.2Cg0002444, AVESA.00001b.r3.2Dg0001664, AVESA.00001b.r3.4Ag0000080, AVESA.00001b.r3.4Ag0000964, AVESA.00001b.r3.4Cg0003360, AVESA.00001b.r3.4Dg0000461, AVESA.00001b.r3.4Dg0001322, AVESA.00001b.r3.5Ag0000426, AVESA.00001b.r3.5Dg0000035, AVESA.00001b.r3.7Ag0000253, AVESA.00001b.r3.7Cg0001365

These steps make up the pathway: Arginine biosynthesis II (acetyl cycle)
Plant Reactome R-ASA-1119622; GO: obsolete L-arginine biosynthetic process via ornithine (GO:0042450)

Part of: Amino acid biosynthesis